Pathway: Long-term depression - Manis javanica (Malayan pangolin)
KEGG pathway mjv04730
Organism: Manis javanica (Malayan pangolin) (Eukaryotes > Animals > Mammals > Pholidota)
Derived from the reference map by orthology, which does not show that the pathway is active here.
Class: Organismal Systems > Nervous system

Cerebellar long-term depression (LTD), thought to be a molecular and cellular basis for cerebellar learning, is a process involving a decrease in the synaptic strength between parallel fiber (PF) and Purkinje cells (PCs) induced by the conjunctive activation of PFs and climbing fiber (CF). Multiple signal transduction pathways have been shown to be involved in this process. Activation of PFs terminating on spines in dendritic branchlets leads to glutamate release and activation of both AMPA and mGluRs. Activation of CFs, which make multiple synaptic contacts on proximal dendrites, also via AMPA receptors, opens voltage-gated calcium channels (VGCCs) and causes a generalized influx of calcium. These cellular signals, generated from two different synaptic origins, trigger a cascade of events culminating in a phosphorylation-dependent, long-term reduction in AMPA receptor sensitivity at the PF-PC synapse. This may take place either through receptor internalization and/or through receptor desensitization.

[Interactions and regulation (reference wiring, genes placed by orthology)]
* NOS1 is linked to GUCY1A2 group (GUCY1A2, GUCY1A1, GUCY1B1, 108401443 [GUCY1B]) and HRAS group (HRAS, KRAS, NRAS, 118967667 [HRAS], 140842982 [HRAS], 140843067 [HRAS]) via Nitric oxide.
* HRAS group activates BRAF group (BRAF, RAF1, ARAF, 108394305 [BRAF]).
* BRAF group activates MAP2K1/MAP2K2.
* MAP2K1/MAP2K2 activates MAPK3/MAPK1.
* MAPK3/MAPK1 activates PLA2G4D group (PLA2G4D, PLA2G4B, PLA2G4E, PLA2G4F, PLA2G4A).
* PLA2G4D group is linked to PRKCA/PRKCB/PRKCG via Arachidonate.
* PRKCA/PRKCB/PRKCG is linked to CACNA1A via Calcium cation.
* CACNA1A is linked to Calcium cation via PRKCA/PRKCB/PRKCG.
* GUCY1A2 group is linked to PRKG1/PRKG2 via 3',5'-Cyclic GMP.
* PRKG1/PRKG2 activates PPP1R17.
* PPP1R17 inhibits PPP2R1A group (PPP2R1A, PPP2CB, PPP2CA, 118972014 [PPP2C]).
* PPP2R1A group inhibits MAP2K1/MAP2K2, MAPK3/MAPK1 and PRKCA/PRKCB/PRKCG.
* GRID2 is linked to L-Glutamate (relation type not given).
* GRM1 is linked to L-Glutamate (relation type not given).
* GRM1 activates GNA12 group (GNA12, GNAO1, GNAZ, GNAI1, GNAI3, GNAI2, GNA13, 108406177 [GNAS], 108406179 [GNAS], 118970338 [GNAS]) and GNA11/108397041 [GNAQ].
* GNA11/108397041 [GNAQ] activates PLCB1 group (PLCB1, PLCB4, PLCB2, PLCB3).
* PLCB1 group is linked to PRKCA/PRKCB/PRKCG via Diacylglycerol.
* PLCB1 group is linked to ITPR1/ITPR2/ITPR3 via D-myo-Inositol 1,4,5-trisphosphate.
* GNA12 group activates PLA2G4D group.
* GRIA1/GRIA2/GRIA3 is linked to L-Glutamate (relation type not given).
* GRIA1/GRIA2/GRIA3 activates LYN/118968537 [LYN].
* LYN/118968537 [LYN] activates PRKCA/PRKCB/PRKCG.
* RYR1 is linked to Calcium cation and CACNA1A via PRKCA/PRKCB/PRKCG.
* CRH/108400716 [CRH] activates CRHR1.
* CRHR1 activates GNA12 group.
* IGF1 activates IGF1R.
* IGF1R activates GNA12 group.

[Genes]
* PRKCA (108387768): protein kinase C alpha type isoform X2 [K02677; EC 2.7.11.13]
* HRAS (108408627): GTPase HRas isoform X1 [K02833]
* 118967667: GTPase HRas-like isoform X1 [K02833]
* 140842982: GTPase HRas [K02833]
* 140843067: GTPase HRas [K02833]
* PPP2R1A (108405702): serine/threonine-protein phosphatase 2A 65 kDa regulatory subunit A alpha isoform isoform X2 [K03456]
* CACNA1A (108399643): voltage-dependent P/Q-type calcium channel subunit alpha-1A isoform X2 [K04344]
* GNA12 (108383439): guanine nucleotide-binding protein subunit alpha-12 isoform X1 [K04346]
* BRAF (108387830): serine/threonine-protein kinase B-raf isoform X1 [K04365; EC 2.7.11.1]
* 108394305: LOW QUALITY PROTEIN: serine/threonine-protein kinase B-raf-like [K04365; EC 2.7.11.1]
* RAF1 (108394341): RAF proto-oncogene serine/threonine-protein kinase isoform X1 [K04366; EC 2.7.11.1]
* MAP2K1 (108392139): dual specificity mitogen-activated protein kinase kinase 1 isoform X1 [K04368; EC 2.7.12.2]
* MAP2K2 (108385046): dual specificity mitogen-activated protein kinase kinase 2 isoform X3 [K04369; EC 2.7.12.2]
* MAPK3 (108398454): mitogen-activated protein kinase 3 [K04371; EC 2.7.11.24]
* MAPK1 (108400663): mitogen-activated protein kinase 1 isoform X1 [K04371; EC 2.7.11.24]
* PPP2CB (108405988): serine/threonine-protein phosphatase 2A catalytic subunit beta isoform [K04382; EC 3.1.3.16]
* PPP2CA (108406080): serine/threonine-protein phosphatase 2A catalytic subunit alpha isoform [K04382; EC 3.1.3.16]
* 118972014: serine/threonine-protein phosphatase 2A catalytic subunit alpha isoform-like [K04382; EC 3.1.3.16]
* GNAO1 (108408793): guanine nucleotide-binding protein G(o) subunit alpha [K04534]
* GNAZ (108392015): guanine nucleotide-binding protein G(z) subunit alpha [K04535]
* CRHR1 (108403491): corticotropin-releasing factor receptor 1 [K04578]
* GRM1 (108401022): metabotropic glutamate receptor 1 isoform X1 [K04603]
* GNAI1 (108388509): guanine nucleotide-binding protein G(i) subunit alpha-1 isoform X1 [K04630]
* GNAI3 (108400984): guanine nucleotide-binding protein G(i) subunit alpha-3 [K04630]
* GNAI2 (108402874): guanine nucleotide-binding protein G(i) subunit alpha-2 [K04630]
* 108406177: guanine nucleotide-binding protein G(s) subunit alpha isoform X1 [K04632]
* 108406179: neuroendocrine secretory protein 55-like [K04632]
* 118970338: guanine nucleotide-binding protein G(s) subunit alpha isoforms XLas-like [K04632]
* 108397041: guanine nucleotide-binding protein G(q) subunit alpha [K04634]
* GNA11 (108403596): guanine nucleotide-binding protein subunit alpha-11 [K04635]
* GNA13 (108392407): guanine nucleotide-binding protein subunit alpha-13 [K04639]
* ITPR1 (108395952): inositol 1,4,5-trisphosphate-gated calcium channel ITPR1 [K04958]
* ITPR2 (108403293): inositol 1,4,5-trisphosphate-gated calcium channel ITPR2 isoform X1 [K04959]
* ITPR3 (108402938): inositol 1,4,5-trisphosphate-gated calcium channel ITPR3 isoform X2 [K04960]
* RYR1 (108399498): ryanodine receptor 1 isoform X1 [K04961]
* IGF1R (108403280): insulin-like growth factor 1 receptor isoform X1 [K05087; EC 2.7.10.1]
* GRIA1 (108394575): glutamate receptor 1 isoform X1 [K05197]
* GRIA2 (108409350): glutamate receptor 2 isoform X1 [K05198]
* GRIA3 (108390600): glutamate receptor 3 isoform X1 [K05199]
* GRID2 (108392711): glutamate receptor ionotropic, delta-2 [K05207]
* 108400716: corticoliberin [K05256]
* CRH (118968302): corticoliberin [K05256]
* IGF1 (108410340): insulin-like growth factor 1 isoform X2 [K05459]
* LYN (108396202): tyrosine-protein kinase Lyn isoform X1 [K05854; EC 2.7.10.2]
* 118968537: tyrosine-protein kinase Lyn [K05854; EC 2.7.10.2]
* PLCB1 (108394257): 1-phosphatidylinositol 4,5-bisphosphate phosphodiesterase beta-1 isoform X5 [K05858; EC 3.1.4.11]
* PLCB4 (108394259): 1-phosphatidylinositol 4,5-bisphosphate phosphodiesterase beta-4 isoform X1 [K05858; EC 3.1.4.11]
* PLCB2 (108401653): 1-phosphatidylinositol 4,5-bisphosphate phosphodiesterase beta-2 isoform X1 [K05858; EC 3.1.4.11]
* PLCB3 (108407569): 1-phosphatidylinositol 4,5-bisphosphate phosphodiesterase beta-3 [K05858; EC 3.1.4.11]
* PRKG1 (108384319): cGMP-dependent protein kinase 1 isoform X1 [K07376; EC 2.7.11.12]
* KRAS (108395842): GTPase KRas isoform X1 [K07827]
* NRAS (108398047): GTPase NRas [K07828]
* PPP1R17 (108390902): protein phosphatase 1 regulatory subunit 17 [K08067]
* ARAF (108398550): serine/threonine-protein kinase A-Raf isoform X2 [K08845; EC 2.7.11.1]
* GUCY1A2 (108407176): guanylate cyclase soluble subunit alpha-2 isoform X1 [K12318; EC 4.6.1.2]
* GUCY1A1 (108408486): guanylate cyclase soluble subunit alpha-1 [K12318; EC 4.6.1.2]
* 108401443: guanylate cyclase soluble subunit beta-2-like isoform X1 [K12319; EC 4.6.1.2]
* GUCY1B1 (108408488): guanylate cyclase soluble subunit beta-1 isoform X1 [K12319; EC 4.6.1.2]
* NOS1 (108397443): nitric oxide synthase 1 isoform X1 [K13240; EC 1.14.13.39]
* PLA2G4D (108385404): cytosolic phospholipase A2 delta isoform X1 [K16342; EC 3.1.1.4]
* PLA2G4B (108385409): cytosolic phospholipase A2 beta isoform X3 [K16342; EC 3.1.1.4]
* PLA2G4E (108385414): cytosolic phospholipase A2 epsilon isoform X2 [K16342; EC 3.1.1.4]
* PLA2G4F (108402518): cytosolic phospholipase A2 zeta isoform X1 [K16342; EC 3.1.1.4]
* PLA2G4A (108410188): cytosolic phospholipase A2 [K16342; EC 3.1.1.4]
* PRKG2 (108396587): cGMP-dependent protein kinase 2 isoform X1 [K19477; EC 2.7.11.12]
* PRKCB (108385666): protein kinase C beta type isoform X1 [K19662; EC 2.7.11.13]
* PRKCG (108395733): protein kinase C gamma type [K19663; EC 2.7.11.13]
